Solute transport > carrier-mediated transport > MFS superfamily > phosphate transporter (PHT4)
Gossypium hirsutum, MapMan bin assignment (PLAZA 5.0)

Identifier: 24.2.2.7
Parent bin: Solute transport > carrier-mediated transport > MFS superfamily

Genes assigned to this bin (16):
Gohir.A03G048600 Gohir.A03G049900 Gohir.A03G170900 Gohir.A04G112000 Gohir.A05G013200 Gohir.A07G142000 Gohir.A09G163300 Gohir.A11G089500 Gohir.D02G194000 Gohir.D03G117400 Gohir.D03G118500 Gohir.D04G152300 Gohir.D05G014300 Gohir.D07G147700 Gohir.D09G158800 Gohir.D11G093800
